Organism: Rubrobacter marinus. Proteins placed by automatic annotation (unreviewed entries).

Member: D-alanine--D-alanine ligase (EC 6.3.2.4). Genes: ddl (GBA65_03775, A0A6G8Q2F3)
  2 D-alanine + ATP = D-alanyl-D-alanine + ADP + phosphate + H(+) [RHEA:11224]
Member: glutamate racemase (EC 5.1.1.3). Genes: murI (GBA65_09640, A0A6G8PX04)
  L-glutamate = D-glutamate [RHEA:12813]
Member: UDP-N-acetylglucosamine 1-carboxyvinyltransferase (EC 2.5.1.7). Genes: murA (GBA65_09505, A0A6G8PX00)
  phosphoenolpyruvate + UDP-N-acetyl-alpha-D-glucosamine = UDP-N-acetyl-3-O-(1-carboxyvinyl)-alpha-D-glucosamine + phosphate [RHEA:18681]
Member: peptidoglycan glycosyltransferase (EC 2.4.99.28). Genes: rodA (GBA65_09980, A0A6G8PX69)
  [GlcNAc-(1->4)-Mur2Ac(oyl-L-Ala-gamma-D-Glu-L-Lys-D-Ala-D-Ala)](n)-di-trans,octa-cis-undecaprenyl diphosphate + beta-D-GlcNAc-(1->4)-Mur2Ac(oyl-L-Ala-gamma-D-Glu-L-Lys-D-Ala-D-Ala)-di-trans,octa-cis-undecaprenyl diphosphate = [GlcNAc-(1->4)-Mur2Ac(oyl-L-Ala-gamma-D-Glu-L-Lys-D-Ala-D-Ala)](n+1)-di-trans,octa-cis-undecaprenyl diphosphate + di-trans,octa-cis-undecaprenyl diphosphate + H(+) [RHEA:23708]
Member: UDP-N-acetylmuramoyl-tripeptide--D-alanyl-D-alanine ligase (EC 6.3.2.10). Genes: murF (GBA65_10180, A0A6G8PXB1)
  D-alanyl-D-alanine + UDP-N-acetyl-alpha-D-muramoyl-L-alanyl-gamma-D-glutamyl-meso-2,6-diaminopimelate + ATP = UDP-N-acetyl-alpha-D-muramoyl-L-alanyl-gamma-D-glutamyl-meso-2,6-diaminopimeloyl-D-alanyl-D-alanine + ADP + phosphate + H(+) [RHEA:28374]
Member: phospho-N-acetylmuramoyl-pentapeptide-transferase (EC 2.7.8.13). Genes: mraY (GBA65_10185, A0A6G8PXA0)
  UDP-N-acetyl-alpha-D-muramoyl-L-alanyl-gamma-D-glutamyl-meso-2,6-diaminopimeloyl-D-alanyl-D-alanine + di-trans,octa-cis-undecaprenyl phosphate = di-trans,octa-cis-undecaprenyl diphospho-N-acetyl-alpha-D-muramoyl-L-alanyl-D-glutamyl-meso-2,6-diaminopimeloyl-D-alanyl-D-alanine + UMP [RHEA:28386]
Member: undecaprenyldiphospho-muramoylpentapeptide beta-N-acetylglucosaminyltransferase (EC 2.4.1.227). Genes: murG (GBA65_10205, A0A6G8PX78)
  di-trans,octa-cis-undecaprenyl diphospho-N-acetyl-alpha-D-muramoyl-L-alanyl-D-glutamyl-meso-2,6-diaminopimeloyl-D-alanyl-D-alanine + UDP-N-acetyl-alpha-D-glucosamine = di-trans,octa-cis-undecaprenyl diphospho-[N-acetyl-alpha-D-glucosaminyl-(1->4)]-N-acetyl-alpha-D-muramoyl-L-alanyl-D-glutamyl-meso-2,6-diaminopimeloyl-D-alanyl-D-alanine + UDP + H(+) [RHEA:31227]
Member: lipid II isoglutaminyl synthase (glutamine-hydrolyzing) (EC 6.3.5.13); glutaminase (EC 3.5.1.2). Genes: gatD (GBA65_03510, A0A6G8Q2I7)
  beta-D-GlcNAc-(1->4)-Mur2Ac(oyl-L-Ala-gamma-D-Glu-L-Lys-D-Ala-D-Ala)-di-trans,octa-cis-undecaprenyl diphosphate + L-glutamine + ATP + H2O = beta-D-GlcNAc-(1->4)-Mur2Ac(oyl-L-Ala-D-isoglutaminyl-L-Lys-D-Ala-D-Ala)-di-trans,octa-cis-undecaprenyl diphosphate + L-glutamate + ADP + phosphate + H(+) [RHEA:57928]
  L-glutamine + H2O = L-glutamate + NH4(+) [RHEA:15889]
Member: lipid II isoglutaminyl synthase (glutamine-hydrolyzing) (EC 6.3.5.13). Genes: murT (GBA65_03495, A0A6G8PTS8)
  beta-D-GlcNAc-(1->4)-Mur2Ac(oyl-L-Ala-gamma-D-Glu-L-Lys-D-Ala-D-Ala)-di-trans,octa-cis-undecaprenyl diphosphate + L-glutamine + ATP + H2O = beta-D-GlcNAc-(1->4)-Mur2Ac(oyl-L-Ala-D-isoglutaminyl-L-Lys-D-Ala-D-Ala)-di-trans,octa-cis-undecaprenyl diphosphate + L-glutamate + ADP + phosphate + H(+) [RHEA:57928]
  beta-D-GlcNAc-(1->4)-Mur2Ac(oyl-L-Ala-gamma-D-O-P-Glu-L-Lys-D-Ala-D-Ala)-di-trans,octa-cis-undecaprenyl diphosphate + NH4(+) = beta-D-GlcNAc-(1->4)-Mur2Ac(oyl-L-Ala-D-isoglutaminyl-L-Lys-D-Ala-D-Ala)-di-trans,octa-cis-undecaprenyl diphosphate + phosphate + H(+) [RHEA:57932]
  beta-D-GlcNAc-(1->4)-Mur2Ac(oyl-L-Ala-gamma-D-Glu-L-Lys-D-Ala-D-Ala)-di-trans,octa-cis-undecaprenyl diphosphate + ATP = beta-D-GlcNAc-(1->4)-Mur2Ac(oyl-L-Ala-gamma-D-O-P-Glu-L-Lys-D-Ala-D-Ala)-di-trans,octa-cis-undecaprenyl diphosphate + ADP [RHEA:59488]
Other members. Genes: murJ (GBA65_05015, A0A6G8PUD7), murJ (GBA65_04160, A0A6G8PUE2), GBA65_19620 (A0A6G8Q1L4)

Pathway: peptidoglycan biosynthesis (cell wall biogenesis) in Rubrobacter marinus.
